Organism: Leptospira brenneri. Proteins placed by automatic annotation (unreviewed entries).

Other members. Genes: EHQ30_10710 (A0A5F1ZE38)

Pathway: protein lipoylation via exogenous pathway (protein modification) in Leptospira brenneri.
